# Nucleotide excision repair - Virgibacillus phasianinus
KEGG pathway vil03420
Organism: Virgibacillus phasianinus (Prokaryotes > Bacteria > Bacilli > Virgibacillus)
Derived from the reference map by orthology, which does not show that the pathway is active here.
Class: Genetic Information Processing > Replication and repair

Nucleotide excision repair (NER) is a mechanism to recognize and repair bulky DNA damage caused by compounds, environmental carcinogens, and exposure to UV-light. In humans hereditary defects in the NER pathway are linked to at least three diseases: xeroderma pigmentosum (XP), Cockayne syndrome (CS), and trichothiodystrophy (TTD). The repair of damaged DNA involves at least 30 polypeptides within two different sub-pathways of NER known as transcription-coupled repair (TCR-NER) and global genome repair (GGR-NER). TCR refers to the expedited repair of lesions located in the actively transcribed strand of genes by RNA polymerase II (RNAP II). In GGR-NER the first step of damage recognition involves XPC-hHR23B complex together with XPE complex (in prokaryotes, uvrAB complex). The following steps of GGR-NER and TCR-NER are similar.

## Genes
* mfd (CFK37_05825): transcription-repair coupling factor [K03723; EC 5.6.2.4]
* uvrA (CFK37_09590): ABC-ATPase UvrA [K03701]
* CFK37_11550: excinuclease ABC subunit A [K03701]
* CFK37_11545: excinuclease ABC subunit B [K03702]
* CFK37_13180: excinuclease ABC subunit C [K03703]
* pcrA (CFK37_02660): DNA helicase PcrA [K03657; EC 5.6.2.4]
* CFK37_04400: helicase [K03657; EC 5.6.2.4]
* CFK37_19760: ATP-dependent DNA helicase [K03657; EC 5.6.2.4]
* CFK37_12985: DNA polymerase I [K02335; EC 2.7.7.7]
* CFK37_02655: DNA ligase (NAD(+)) LigA [K01972; EC 6.5.1.2]
* CFK37_19060: ATP-dependent helicase [K10844; EC 5.6.2.3]
